# RNA biosynthesis > transcriptional regulation > transcriptional repression > transcriptional repressor (NF-X1)

Organism: Carpinus fangiana
Source: MapMan bin assignment (PLAZA 5.0)

Genes assigned to this bin (3):
- Cfa001317
- Cfa020632
- Cfa026744

Identifier: 15.5.51.5
Parent bin: RNA biosynthesis > transcriptional regulation > transcriptional repression
